External stimuli response > light > UV-A/blue light > zeitlupe-mediated photoperception > substrate adaptor of SCF E3 ubiquitin ligase complex (ADO)
Beta vulgaris, MapMan bin assignment (PLAZA 5.0)

Identifier: 26.1.2.3.1
Parent bin: External stimuli response > light > UV-A/blue light > zeitlupe-mediated photoperception

Genes assigned to this bin (2):
- EL10Ac6g13136
- EL10Ac8g18298
